allantoin degradation to ureidoglycolate II (ammonia producing) in Chlorella ohadii
Subsystem of Chlorella Ohadii GEM (fayazsoleymani/c_ohadii_GEM), a genome-scale metabolic model of Chlorella ohadii. It holds 3 reactions and 3 genes.

1. allantoinase, EC 3.5.2.5
   (S)-(+)-allantoin + H2O => allantoate + H+  (endoplasmicReticulum)
   Genes: KAI7841886.1

2. allantoate amidohydrolase, EC 3.5.3.9
   allantoate + 2 H+ + H2O => (S)-ureidoglycine + ammonium + CO2  (endoplasmicReticulum)
   Genes: KAI7836876.1

3. (S)-ureidoglycine aminohydrolase, EC 3.5.3.26
   H2O + (S)-ureidoglycine => ammonium + (S)-ureidoglycolate  (cytoplasm)
   Genes: KAI7840236.1

Genes: KAI7841886.1, KAI7836876.1, KAI7840236.1